Organism: Desulfobotulus mexicanus. Proteins placed by automatic annotation (unreviewed entries).

Sub-pathway: L-histidine from 5-phospho-alpha-D-ribose 1-diphosphate
Step 1 of 9: ATP phosphoribosyltransferase (EC 2.4.2.17). Genes: hisG (FIM25_02915, A0A5Q4VDU6)
  1-(5-phospho-beta-D-ribosyl)-ATP + diphosphate = 5-phospho-alpha-D-ribose 1-diphosphate + ATP [RHEA:18473]
Step 2 of 9: phosphoribosyl-ATP diphosphatase (EC 3.6.1.31). Genes: FIM25_02910 (A0A5Q4VFY6)
  1-(5-phospho-beta-D-ribosyl)-ATP + H2O = 1-(5-phospho-beta-D-ribosyl)-5'-AMP + diphosphate + H(+) [RHEA:22828]
Step 3 of 9: phosphoribosyl-AMP cyclohydrolase (EC 3.5.4.19); phosphoribosyl-ATP diphosphatase (EC 3.6.1.31). Genes: hisI (FIM25_00165, A0A5Q4VED4)
  1-(5-phospho-beta-D-ribosyl)-5'-AMP + H2O = 1-(5-phospho-beta-D-ribosyl)-5-[(5-phospho-beta-D-ribosylamino)methylideneamino]imidazole-4-carboxamide [RHEA:20049]
  1-(5-phospho-beta-D-ribosyl)-ATP + H2O = 1-(5-phospho-beta-D-ribosyl)-5'-AMP + diphosphate + H(+) [RHEA:22828]
Step 4 of 9: 1-(5-phosphoribosyl)-5-[(5-phosphoribosylamino)methylideneamino]imidazole-4-carboxamide isomerase (EC 5.3.1.16). Genes: hisA (FIM25_02440, A0A5Q4VFW7)
  1-(5-phospho-beta-D-ribosyl)-5-[(5-phospho-beta-D-ribosylamino)methylideneamino]imidazole-4-carboxamide = 5-[(5-phospho-1-deoxy-D-ribulos-1-ylimino)methylamino]-1-(5-phospho-beta-D-ribosyl)imidazole-4-carboxamide [RHEA:15469]
Step 5 of 9: imidazole glycerol-phosphate synthase (EC 4.3.2.10). Genes: FIM25_01745 (A0A5Q4VF27), hisF (FIM25_01135, A0A5Q4VJB3), hisF (FIM25_10065, A0A5S5MFM0)
  5-[(5-phospho-1-deoxy-D-ribulos-1-ylimino)methylamino]-1-(5-phospho-beta-D-ribosyl)imidazole-4-carboxamide + L-glutamine = D-erythro-1-(imidazol-4-yl)glycerol 3-phosphate + 5-amino-1-(5-phospho-beta-D-ribosyl)imidazole-4-carboxamide + L-glutamate + H(+) [RHEA:24793]
Step 5 of 9: imidazole glycerol-phosphate synthase (EC 4.3.2.10); glutaminase (EC 3.5.1.2). Genes: hisH (FIM25_01130, A0A5Q4VH71), hisH (FIM25_01750, A0A5Q4VJI8)
  5-[(5-phospho-1-deoxy-D-ribulos-1-ylimino)methylamino]-1-(5-phospho-beta-D-ribosyl)imidazole-4-carboxamide + L-glutamine = D-erythro-1-(imidazol-4-yl)glycerol 3-phosphate + 5-amino-1-(5-phospho-beta-D-ribosyl)imidazole-4-carboxamide + L-glutamate + H(+) [RHEA:24793]
  L-glutamine + H2O = L-glutamate + NH4(+) [RHEA:15889]
Step 6 of 9: imidazoleglycerol-phosphate dehydratase (EC 4.2.1.19). Genes: hisB (FIM25_02435, A0A5Q4VDS6)
  D-erythro-1-(imidazol-4-yl)glycerol 3-phosphate = 3-(imidazol-4-yl)-2-oxopropyl phosphate + H2O [RHEA:11040]
Step 7 of 9: histidinol-phosphate transaminase (EC 2.6.1.9). Genes: hisC (FIM25_08550, A0A5Q4VF28), hisC (FIM25_12710, A0A5S5MDW3)
  L-histidinol phosphate + 2-oxoglutarate = 3-(imidazol-4-yl)-2-oxopropyl phosphate + L-glutamate [RHEA:23744]
Step 8 of 9: histidinol-phosphatase (EC 3.1.3.15). Genes: FIM25_07715 (A0A5Q4VAF6), FIM25_15225 (A0A5S5MCM6)
  L-histidinol phosphate + H2O = L-histidinol + phosphate [RHEA:14465]
Step 9 of 9: histidinol dehydrogenase (EC 1.1.1.23). Genes: hisD (FIM25_00755, A0A5Q4VGR5)
  L-histidinol + 2 NAD(+) + H2O = L-histidine + 2 NADH + 3 H(+) [RHEA:20641]

Pathway: L-histidine biosynthesis (amino-acid biosynthesis) in Desulfobotulus mexicanus.
